Organism: Capsicum annuum
Source: MapMan bin assignment (PLAZA 5.0)

Genes assigned to this bin (3):
- CAN.G1268.8
- CAN.G1782.2
- CAN.G44.3

MapMan bin: Nutrient uptake > metal homeostasis > iron > iron storage > non-haem ferritin
Identifier: 25.4.2.4.1
Parent bin: Nutrient uptake > metal homeostasis > iron > iron storage
